[NiFe] hydrogenase maturation in Geomonas limicola

Class: Protein modification. Proteins placed by automatic annotation (unreviewed entries).

Member. Genes: hypF (GMLC_40990, A0A6V8NDK1)
  C-terminal L-cysteinyl-[HypE protein] + carbamoyl phosphate + ATP + H2O = C-terminal S-carboxamide-L-cysteinyl-[HypE protein] + AMP + phosphate + diphosphate + H(+) [RHEA:55636]
